# Lysine biosynthesis - Cupriavidus malaysiensis
KEGG pathway cup00300
Organism: Cupriavidus malaysiensis (Prokaryotes > Bacteria > Betaproteobacteria > Cupriavidus)
Derived from the reference map by orthology, which does not show that the pathway is active here.
Class: Metabolism > Amino acid metabolism

Lysine biosynthesis, succinyl-DAP pathway, aspartate => lysine (module M00016, complete in this genome):
(1) L-Aspartate => 4-Phospho-L-aspartate. ATP + L-Aspartate <=> ADP + 4-Phospho-L-aspartate (R00480, EC 2.7.2.4). Catalysed by aspartate kinase: BKK80_09275.
(2) 4-Phospho-L-aspartate => L-Aspartate 4-semialdehyde. L-Aspartate 4-semialdehyde + Orthophosphate + NADP+ <=> 4-Phospho-L-aspartate + NADPH + H+ (R02291, EC 1.2.1.11). Catalysed by aspartate-semialdehyde dehydrogenase: BKK80_15820.
(3) L-Aspartate 4-semialdehyde => (2S,4S)-4-Hydroxy-2,3,4,5-tetrahydrodipicolinate. L-Aspartate 4-semialdehyde + Pyruvate <=> (2S,4S)-4-Hydroxy-2,3,4,5-tetrahydrodipicolinate + H2O (R10147, EC 4.3.3.7). Catalysed by 4-hydroxy-tetrahydrodipicolinate synthase: BKK80_06110, BKK80_08140, BKK80_18035, BKK80_26845.
(4) (2S,4S)-4-Hydroxy-2,3,4,5-tetrahydrodipicolinate => 2,3,4,5-Tetrahydrodipicolinate. 2,3,4,5-Tetrahydrodipicolinate + NAD+ + H2O <=> (2S,4S)-4-Hydroxy-2,3,4,5-tetrahydrodipicolinate + NADH + H+ (R04198, EC 1.17.1.8). Catalysed by 4-hydroxy-tetrahydrodipicolinate reductase: BKK80_18110, BKK80_19110, BKK80_21505. Alternatively: 2,3,4,5-Tetrahydrodipicolinate + NADP+ + H2O <=> (2S,4S)-4-Hydroxy-2,3,4,5-tetrahydrodipicolinate + NADPH + H+ (R04199, EC 1.17.1.8). Catalysed by 4-hydroxy-tetrahydrodipicolinate reductase: BKK80_18110, BKK80_19110, BKK80_21505.
(5) 2,3,4,5-Tetrahydrodipicolinate => N-Succinyl-2-L-amino-6-oxoheptanedioate. Succinyl-CoA + 2,3,4,5-Tetrahydrodipicolinate + H2O <=> CoA + N-Succinyl-2-L-amino-6-oxoheptanedioate (R04365, EC 2.3.1.117). Catalysed by 2,3,4,5-tetrahydropyridine-2,6-dicarboxylate N-succinyltransferase: BKK80_09910.
(6) N-Succinyl-2-L-amino-6-oxoheptanedioate <=> N-Succinyl-LL-2,6-diaminoheptanedioate. N-Succinyl-LL-2,6-diaminoheptanedioate + 2-Oxoglutarate <=> N-Succinyl-2-L-amino-6-oxoheptanedioate + L-Glutamate (R04475, EC 2.6.1.17). Catalysed by acetylornithine/N-succinyldiaminopimelate aminotransferase: BKK80_17540; N-succinyldiaminopimelate aminotransferase: BKK80_09915.
(7) N-Succinyl-LL-2,6-diaminoheptanedioate => LL-2,6-Diaminoheptanedioate. N-Succinyl-LL-2,6-diaminoheptanedioate + H2O <=> Succinate + LL-2,6-Diaminoheptanedioate (R02734, EC 3.5.1.18). Catalysed by succinyl-diaminopimelate desuccinylase: BKK80_09895.
(8) LL-2,6-Diaminoheptanedioate <=> meso-2,6-Diaminoheptanedioate (R02735, EC 5.1.1.7). Catalysed by diaminopimelate epimerase: BKK80_02835.
(9) meso-2,6-Diaminoheptanedioate => L-Lysine. meso-2,6-Diaminoheptanedioate <=> L-Lysine + CO2 (R00451, EC 4.1.1.20). Catalysed by diaminopimelate decarboxylase: BKK80_19525.

Further reactions:
2-Oxoadipate <=> L-2-Aminoadipate. L-2-Aminoadipate + 2-Oxoglutarate <=> 2-Oxoadipate + L-Glutamate (R01939, EC 2.6.1.39). Catalysed by 2-aminoadipate transaminase: BKK80_16005, BKK80_30110.
meso-2,6-Diaminoheptanedioate => UDP-N-acetylmuramoyl-L-alanyl-gamma-D-glutamyl-meso-2,6-diaminopimelate. ATP + UDP-N-acetylmuramoyl-L-alanyl-D-glutamate + meso-2,6-Diaminoheptanedioate <=> ADP + Orthophosphate + UDP-N-acetylmuramoyl-L-alanyl-gamma-D-glutamyl-meso-2,6-diaminopimelate (R02788, EC 6.3.2.13). Catalysed by UDP-N-acetylmuramoyl-L-alanyl-D-glutamate--2,6-diaminopimelate ligase: BKK80_18610.
UDP-N-acetylmuramoyl-L-alanyl-gamma-D-glutamyl-meso-2,6-diaminopimelate => UDP-N-acetylmuramoyl-L-alanyl-D-glutamyl-6-carboxy-L-lysyl-D-alanyl-D-alanine. ATP + UDP-N-acetylmuramoyl-L-alanyl-gamma-D-glutamyl-meso-2,6-diaminopimelate + D-Alanyl-D-alanine <=> ADP + Orthophosphate + UDP-N-acetylmuramoyl-L-alanyl-D-glutamyl-6-carboxy-L-lysyl-D-alanyl-D-alanine (R04617, EC 6.3.2.10). Catalysed by UDP-N-acetylmuramoyl-tripeptide--D-alanyl-D-alanine ligase: BKK80_18605.
L-Homoserine <=> L-Aspartate 4-semialdehyde. L-Homoserine + NAD+ <=> L-Aspartate 4-semialdehyde + NADH + H+ (R01773, EC 1.1.1.3). Catalysed by homoserine dehydrogenase: BKK80_14295.
L-Homoserine <=> L-Aspartate 4-semialdehyde. L-Homoserine + NADP+ <=> L-Aspartate 4-semialdehyde + NADPH + H+ (R01775, EC 1.1.1.3). Catalysed by homoserine dehydrogenase: BKK80_14295.

Compounds on the reference map, across all species:
Acetyl-CoA; 2-Oxoglutarate; L-Lysine; L-Aspartate; L-Homoserine; 2-Oxoadipate; L-Aspartate 4-semialdehyde; N6-(L-1,3-Dicarboxypropyl)-L-lysine; LL-2,6-Diaminoheptanedioate; meso-2,6-Diaminoheptanedioate; L-2-Aminoadipate; (R)-2-Hydroxybutane-1,2,4-tricarboxylate; 4-Phospho-L-aspartate; L-2-Amino-6-oxoheptanedioate; 2,3,4,5-Tetrahydrodipicolinate; (Z)-But-1-ene-1,2,4-tricarboxylate; L-2-Aminoadipate 6-semialdehyde; N6-Acetyl-LL-2,6-diaminoheptanedioate; N-Succinyl-LL-2,6-diaminoheptanedioate; N-Succinyl-2-L-amino-6-oxoheptanedioate; UDP-N-acetylmuramoyl-L-alanyl-gamma-D-glutamyl-meso-2,6-diaminopimelate; UDP-N-acetylmuramoyl-L-alanyl-D-glutamyl-6-carboxy-L-lysyl-D-alanyl-D-alanine; alpha-Aminoadipoyl-S-acyl enzyme; N-Acetyl-L-2-amino-6-oxopimelate; L-2-Aminoadipate adenylate; Homoisocitrate; L-Pyrrolysine; LysW-gamma-L-alpha-aminoadipate; LysW-gamma-L-alpha-aminoadipyl 6-phosphate; LysW-gamma-L-alpha-aminoadipate 6-semialdehyde; LysW-gamma-L-lysine; (2S,4S)-4-Hydroxy-2,3,4,5-tetrahydrodipicolinate; (2R,3R)-3-Methylornithine; (2R,3R)-3-Methylornithinyl-N6-lysine; (2R,3R)-3-Methylglutamyl-5-semialdehyde-N6-lysine

Modules complete in this genome:
Lysine biosynthesis, succinyl-DAP pathway, aspartate => lysine (M00016)

Related pathways:
Glycolysis / Gluconeogenesis; Citrate cycle (TCA cycle); Alanine, aspartate and glutamate metabolism; Glycine, serine and threonine metabolism; Lysine degradation; Peptidoglycan biosynthesis; Pyruvate metabolism
